Pyrimidine salvage in Leucobacter triazinivorans JW-1

Genome GCF_004208635.1 (Actinomycetota); 8 of 11 orthologous groups present.

- SsnA, Cytosine deaminase (COG0402; EC 3.5.4.1): EVS81_RS02165 (WP_130108936.1, 441 aa), EVS81_RS08385 (WP_130109982.1, 508 aa), EVS81_RS08415 (WP_130109987.1, 356 aa), EVS81_RS09475 (WP_130110173.1, 475 aa), EVS81_RS11900 (WP_130110581.1, 442 aa), EVS81_RS12845 (WP_130110726.1, 487 aa), EVS81_RS12865 (WP_130110727.1, 456 aa), EVS81_RS15565 (WP_130111167.1, 424 aa), EVS81_RS15585 (WP_130111171.1, 430 aa), EVS81_RS15600 (WP_130111174.1, 109 aa)
  cytosine + H2O + H(+) = uracil + NH4(+)
- Upp, Uracil phosphoribosyltransferase (COG0035; EC 2.4.2.9): EVS81_RS10690 (WP_130110372.1, 212 aa)
  UMP + diphosphate = 5-phospho-alpha-D-ribose 1-diphosphate + uracil
- PyrR, Uracil phosphoribosyltransferase (COG2065; EC 2.4.2.9): EVS81_RS00220 (WP_130108615.1, 181 aa)
  UMP + diphosphate = 5-phospho-alpha-D-ribose 1-diphosphate + uracil
- Udk, Uridine kinase (COG0572; EC 2.7.1.48): EVS81_RS03610 (WP_130109177.1, 180 aa)
  (1) uridine + ATP = UMP + ADP + H(+). (2) cytidine + ATP = CMP + ADP + H(+)
- NrdB, Ribonucleotide reductase beta subunit (COG0208; EC 1.17.4.1): EVS81_RS10060 (WP_130110275.1, 322 aa)
  a 2'-deoxyribonucleoside 5'-diphosphate + [thioredoxin]-disulfide + H2O = a ribonucleoside 5'-diphosphate + [thioredoxin]-dithiol
- NrdA, Ribonucleotide reductase alpha subunit (COG0209; EC 1.17.4.1): EVS81_RS10055 (WP_130110274.1, 713 aa)
  a 2'-deoxyribonucleoside 5'-diphosphate + [thioredoxin]-disulfide + H2O = a ribonucleoside 5'-diphosphate + [thioredoxin]-dithiol
- Udp, Uridine phosphorylase (COG2820; EC 2.4.2.3): EVS81_RS11905 (WP_130110582.1, 251 aa)
  uridine + phosphate = alpha-D-ribose 1-phosphate + uracil
- URH1, Pyrimidine-specific ribonucleoside hydrolase (COG1957; EC 3.2.2.8): EVS81_RS07310 (WP_130109795.1, 327 aa)
  a pyrimidine ribonucleoside + H2O = a pyrimidine nucleobase + D-ribose
Not found in this genome: Cdd (COG0295), DeoA (COG0213), Tdk (COG1435)
